IFNA13
Organism: Homo sapiens
Evidence: text mining, prediction, high-throughput screens or automatic expansion of pathway diagrams; not curated as such by hand
Identifier: P01562

Text-mined or predicted regulation:
IRF2 (Interferon regulatory factor 2) induces transcription of IFNA13 [ExTRI; PMID 10321737, 10454342, 1712401, 17202361, 2475256, 7507207, 7559730, 7687740, 8004672, 8062214, 8805641, 9625761]
IRF9 (Interferon regulatory factor 9) induces transcription of IFNA13 [ExTRI; PMID 15145216, 20403236, 22252317, 22626811, 8864350, 9186002]
SPI1 (Transcription factor PU.1) induces transcription of IFNA13 [ExTRI; PMID 11244574, 17108032, 20585034]
STAT5A (Signal transducer and activator of transcription 5A) induces transcription of IFNA13 [ExTRI; PMID 7796811, 8683106, 9831114]
DLX4 (Homeobox protein DLX-4) induces transcription of IFNA13 [ExTRI; PMID 17114181, 8660964]
FOSB+JUN complex induces transcription of IFNA13 [ExTRI; PMID 15331713, 8063804]
FOSB+JUNB complex induces transcription of IFNA13 [ExTRI; PMID 15331713, 8063804]
FOSB+JUND complex induces transcription of IFNA13 [ExTRI; PMID 15331713, 8063804]
FOSL1+JUN complex induces transcription of IFNA13 [ExTRI; PMID 15331713, 8063804]
FOSL1+JUNB complex induces transcription of IFNA13 [ExTRI; PMID 15331713, 8063804]
FOSL1+JUND complex induces transcription of IFNA13 [ExTRI; PMID 15331713, 8063804]
FOSL2+JUN complex induces transcription of IFNA13 [ExTRI; PMID 15331713, 8063804]
FOSL2+JUNB complex induces transcription of IFNA13 [ExTRI; PMID 15331713, 8063804]
FOSL2+JUND complex induces transcription of IFNA13 [ExTRI; PMID 15331713, 8063804]
FOS+JUN complex induces transcription of IFNA13 [ExTRI; PMID 15331713, 8063804]
FOS+JUNB complex induces transcription of IFNA13 [ExTRI; PMID 15331713, 8063804]
FOS+JUND complex induces transcription of IFNA13 [ExTRI; PMID 15331713, 8063804]
IRF4 (Interferon regulatory factor 4) represses transcription of IFNA13 [ExTRI, GEREDB; PMID 11533227, 14581002]
JUN complex induces transcription of IFNA13 [ExTRI; PMID 15331713, 8063804]
JUNB complex induces transcription of IFNA13 [ExTRI; PMID 15331713, 8063804]
JUNB+JUND complex induces transcription of IFNA13 [ExTRI; PMID 15331713, 8063804]
JUND complex induces transcription of IFNA13 [ExTRI; PMID 15331713, 8063804]
JUN+JUNB complex induces transcription of IFNA13 [ExTRI; PMID 15331713, 8063804]
JUN+JUND complex induces transcription of IFNA13 [ExTRI; PMID 15331713, 8063804]
PRDM1 (PR domain zinc finger protein 1) induces transcription of IFNA13 [ExTRI; PMID 1851123, 19828629]
SSRP1 (FACT complex subunit SSRP1) induces transcription of IFNA13 [ExTRI; PMID 14978477, 1542667]
TP53 (Cellular tumor antigen p53) induces transcription of IFNA13 [ExTRI; PMID 19416861, 22509910]
ATF2 (Cyclic AMP-dependent transcription factor ATF-2) induces transcription of IFNA13 [ExTRI; PMID 16641293]
BCL6 (B-cell lymphoma 6 protein) induces transcription of IFNA13 [ExTRI; PMID 24489092]
CEBPB (CCAAT/enhancer-binding protein beta) induces transcription of IFNA13 [ExTRI; PMID 15878863]
ETS2 (Protein C-ets-2) induces transcription of IFNA13 [ExTRI; PMID 15971268]
JUNB (Transcription factor JunB) induces transcription of IFNA13 [ExTRI; PMID 21841823]
MTA2 (Metastasis-associated protein MTA2) induces transcription of IFNA13 [ExTRI; PMID 18353770]
NFATC2 (Nuclear factor of activated T-cells, cytoplasmic 2) induces transcription of IFNA13 [ExTRI; PMID 10894164]
PREB (Guanine nucleotide-exchange factor SEC12) induces transcription of IFNA13 [ExTRI; PMID 2495183]
REL (Proto-oncogene c-Rel) induces transcription of IFNA13 [ExTRI; PMID 1542667]
SMAD7 (SMAD family member 7) induces transcription of IFNA13 [ExTRI; PMID 16308570]
SP1 (Transcription factor Sp1) induces transcription of IFNA13 [ExTRI; PMID 16387799]
SPIB (Transcription factor Spi-B) induces transcription of IFNA13 [ExTRI; PMID 23065153]
STAT4 (Signal transducer and activator of transcription 4) induces transcription of IFNA13 [ExTRI; PMID 10037767]
TCF12 (Transcription factor 12) induces transcription of IFNA13 [ExTRI; PMID 21498520]
THAP12 (52 kDa repressor of the inhibitor of the protein kinase) induces transcription of IFNA13 [ExTRI; PMID 20061403]
TP73 (Tumor protein p73) induces transcription of IFNA13 [ExTRI; PMID 21399658]
USF2 (Upstream stimulatory factor 2) induces transcription of IFNA13 [ExTRI; PMID 17446190]
ZNF143 (Zinc finger protein 143) induces transcription of IFNA13 [ExTRI; PMID 7797467]
Transcription factors without a cited paper, each regulates transcription of IFNA13: CTCF [PAZAR, DoRothEA confidence D]